Pyridoxal 5'-phosphate salvage in Snuella sedimenti

Class: Cofactor metabolism. Proteins placed by automatic annotation (unreviewed entries).

Sub-pathway: pyridoxal 5'-phosphate from pyridoxine 5'-phosphate
Step 1 of 1: pyridoxal 5'-phosphate synthase (EC 1.4.3.5). Genes: pdxH (JF259_17225, A0A8J7JEE0)
  pyridoxine 5'-phosphate + O2 = pyridoxal 5'-phosphate + H2O2 [RHEA:15149]
  pyridoxamine 5'-phosphate + O2 + H2O = pyridoxal 5'-phosphate + H2O2 + NH4(+) [RHEA:15817]
